Organism: Halorubrum salinarum. Proteins placed by automatic annotation (unreviewed entries).

Sub-pathway: S-adenosyl-L-methionine from L-methionine
Step 1 of 1: methionine adenosyltransferase (EC 2.5.1.6). Genes: mat (HPS36_13355, A0A7D4CU12)
  L-methionine + ATP + H2O = S-adenosyl-L-methionine + phosphate + diphosphate [RHEA:21080]

Pathway: S-adenosyl-L-methionine biosynthesis (amino-acid biosynthesis) in Halorubrum salinarum.
